Pathway: Sulfur metabolism - Amphiprion ocellaris (clown anemonefish)
KEGG pathway aoce00920
Organism: Amphiprion ocellaris (clown anemonefish) (Eukaryotes > Animals > Fishes > other Teleostei)
Derived from the reference map by orthology, which does not show that the pathway is active here.
Class: Metabolism > Energy metabolism

## Reactions
  Sulfate <=> Adenylyl sulfate. ATP + Sulfate <=> Diphosphate + Adenylyl sulfate (R00529, EC 2.7.7.4). Catalysed by 3'-phosphoadenosine 5'-phosphosulfate synthase: papss1 (111570986), 111588569.
  Adenylyl sulfate => 3'-Phosphoadenylyl sulfate. ATP + Adenylyl sulfate <=> ADP + 3'-Phosphoadenylyl sulfate (R00509, EC 2.7.1.25). Catalysed by 3'-phosphoadenosine 5'-phosphosulfate synthase: papss1, 111588569.
  3'-Phosphoadenylyl sulfate => Adenylyl sulfate. 3'-Phosphoadenylyl sulfate + H2O <=> Adenylyl sulfate + Orthophosphate (R00508, EC 3.1.3.7). Catalysed by 3'(2'), 5'-bisphosphate nucleotidase: bpnt1 (111578331); Golgi-resident PAP phosphatase: bpnt2 (111583308).
  Sulfite => Sulfate. Sulfite + Oxygen + H2O <=> Sulfate + Hydrogen peroxide (R00533, EC 1.8.3.1). Catalysed by sulfite oxidase: suox (111587646).
  Hydrogen sulfide => S-Sulfanylglutathione. Hydrogen sulfide + Glutathione + Quinone <=> S-Sulfanylglutathione + Hydroquinone (R11929, EC 1.8.5.8). Catalysed by eukaryotic sulfide quinone oxidoreductase: 111577707, 111577712.
  S-Sulfanylglutathione => Sulfite. S-Sulfanylglutathione + Oxygen + H2O <=> Glutathione + Sulfite (R08678, EC 1.13.11.18). Catalysed by sulfur dioxygenase: ethe1 (111572512).
  Methanethiol => Hydrogen sulfide. Methanethiol + Oxygen + H2O <=> Hydrogen sulfide + Formaldehyde + Hydrogen peroxide (R01851, EC 1.8.3.4). Catalysed by methanethiol oxidase: selenbp1 (111588091).
  Thiosulfate => Sulfite. Thiosulfate + Cyanide ion <=> Sulfite + Thiocyanate (R01931, EC 2.8.1.1). Catalysed by thiosulfate/3-mercaptopyruvate sulfurtransferase: 111579881, 111583248, 111583249, 111583250, 111583251.
